Lipid metabolism > glycerolipid biosynthesis > phosphatidylethanolamine > CDP-ethanolamine pathway > aminoalcohol phosphotransferase
Ananas comosus, MapMan bin assignment (PLAZA 5.0)

Identifier: 5.2.4.1.4
Parent bin: Lipid metabolism > glycerolipid biosynthesis > phosphatidylethanolamine > CDP-ethanolamine pathway

Genes assigned to this bin (2):
- Aco009167
- Aco025397
